Organism: Thrips palmi. Proteins placed by automatic annotation (unreviewed entries).

Sub-pathway: myo-inositol from D-glucose 6-phosphate
Step 1 of 2: inositol-3-phosphate synthase (EC 5.5.1.4). Genes: LOC117647224 (A0A6P8Z3W4)
  D-glucose 6-phosphate = 1D-myo-inositol 3-phosphate [RHEA:10716]
Step 2 of 2: inositol-phosphate phosphatase (EC 3.1.3.25). Genes: LOC117641740 (A0A6P8YFF4), LOC117640703 (A0A6P8YHH0)
  a myo-inositol phosphate + H2O = myo-inositol + phosphate [RHEA:24056]

Pathway: myo-inositol biosynthesis (polyol metabolism) in Thrips palmi.
